Organism: Capsicum annuum
Source: MapMan bin assignment (PLAZA 5.0)

Galacturonokinase (1):
CAN.G33.6

MapMan bin: Carbohydrate metabolism > nucleotide sugar biosynthesis > UDP-D-galacturonic acid biosynthesis > salvage biosynthesis
Identifier: 3.13.4.2
Parent bin: Carbohydrate metabolism > nucleotide sugar biosynthesis > UDP-D-galacturonic acid biosynthesis
Child terms with annotated genes: Carbohydrate metabolism > nucleotide sugar biosynthesis > UDP-D-galacturonic acid biosynthesis > salvage biosynthesis > galacturonokinase (1)
